Protein translocation > nucleus > nucleocytoplasmic transport > nuclear pore complex (NPC) > outer ring > scaffold nucleoporin (NUP160)
Olea europaea, MapMan bin assignment (PLAZA 5.0)

Identifier: 23.5.1.1.1.1
Parent bin: Protein translocation > nucleus > nucleocytoplasmic transport > nuclear pore complex (NPC) > outer ring

Genes assigned to this bin (2):
- Oeu010602.3
- Oeu010603.1
